Taylorella equigenitalis BA-3917-2017
=====================================

Carbohydrate-active enzymes of this genome, by CAZy family (locus or protein name [GenBank protein]).
Taxonomy ID: 29575
Lineage: cellular organisms; Bacteria; Pseudomonadati; Pseudomonadota; Betaproteobacteria; Burkholderiales; Alcaligenaceae; Taylorella
Glycoside Hydrolases (GH) in 7 proteins; GlycosylTransferases (GT) in 15 proteins; Carbohydrate Esterases (CE) in 1 proteins; Carbohydrate-Binding Modules (CBM) in 3 proteins

GH3
  QG459_04295 (NagZ) [WGU09871.1]
GH23+CBM50+CBM50
  QG459_06495 [WGU10275.1]
GH31
  QG459_06050 [WGU10194.1]
GH102
  QG459_01050 [WGU10701.1]
GH103
  QG459_02590 [WGU10983.1]
GHnc
  QG459_04140 [WGU09841.1]
  QG459_03930 (MltG) [WGU09800.1]
GT1
  QG459_02945 [WGU11049.1]
GT4
  QG459_01905 [WGU10855.1]
  QG459_01885 [WGU10851.1]
  QG459_01925 [WGU10859.1]
GT9
  QG459_00260 (WaaC) [WGU10545.1]
  QG459_04090 [WGU09831.1]
GT19
  QG459_03870 (LpxB) [WGU09788.1]
GT28
  QG459_06110 (MurG) [WGU10206.1]
GT30
  QG459_00265 [WGU10546.1]
GT51
  QG459_07090 [WGU10387.1]
GT104
  QG459_02905 (EarP) [WGU11041.1]
GT119
  QG459_00785 (RodA) [WGU10649.1]
  QG459_06115 (FtsW) [WGU10207.1]
GT121
  QG459_05795 [WGU10150.1]
GTnc
  QG459_03485 [WGU11150.1]
CE11
  QG459_06080 (LpxC) [WGU10200.1]
CBM50
  QG459_01485 (LysM) [WGU10780.1]
  QG459_04545 [WGU09919.1]